S-adenosyl-L-methionine cycle

Organism: Cyanidioschyzon merolae
Source: Plant Reactome R-CME-1119501; GO: L-methionine cycle (GO:0033353)

Inferred computationally, by protein orthology, from the curated rice pathway; names of forms and residue numbers follow that pathway's proteins.

Parent pathway: Amino acid metabolism

Steps in order:

Reaction 1: Adenosylhomocysteinase
Equation: AdoHcy + H2O → LHCYS + Ade-Rib
Takes place in: cytosol
Catalysed by: CYME_CMB157C, adenosylhomocysteinase activity (EC 3.13.2.1)
Where:
  AdoHcy = S-adenosyl-L-homocysteine zwitterion
  LHCYS = L-homocysteine
  Ade-Rib = adenosine
Leads to: step 2

Reaction 2: 5-methyltetrahydropteroyltriglutamate--homocysteine S-methyltransferase
Equation: LHCYS + 5-methyltetrahydropteroyltri-L-glutamate → L-Met + tetrahydropteroyltri-L-glutamate
Takes place in: cytosol
Catalysed by: CYME_CMJ234C, 5-methyltetrahydropteroyltriglutamate-homocysteine S-methyltransferase activity (EC 2.1.1.14)
Where:
  5-methyltetrahydropteroyltri-L-glutamate = 5-methyltetrahydropteroyltri-L-glutamic acid
  L-Met = L-methionine zwitterion
  tetrahydropteroyltri-L-glutamate = tetrahydropteroyltri-L-glutamic acid
Leads to: step 3

Reaction 3: Methionine adenosyltransferase
Equation: L-Met + ATP + H2O → AdoMet + Pi + PPi
Takes place in: cytosol
Catalysed by: CYME_CMN227C, methionine adenosyltransferase activity (EC 2.5.1.6)
Where:
  AdoMet = S-adenosyl-L-methionine zwitterion

Members (3): CYME_CMB157C, CYME_CMJ234C, CYME_CMN227C